Organism: Aquibium carbonis. Proteins placed by automatic annotation (unreviewed entries).

Other members. Genes: EJC49_16945 (A0A429YUM3)

Pathway: UDP-alpha-D-xylose biosynthesis (nucleotide-sugar biosynthesis) in Aquibium carbonis.
